Serotonergic synapse - Nyctereutes procyonoides (raccoon dog)
KEGG pathway npo04726
Organism: Nyctereutes procyonoides (raccoon dog) (Eukaryotes > Animals > Mammals > Carnivora)
Derived from the reference map by orthology, which does not show that the pathway is active here.
Class: Organismal Systems > Nervous system

[Interactions and regulation (reference wiring, genes placed by orthology)]
- Calcium cation activates TRPC1.
- Serotonin activates HTR2B/HTR2A/HTR2C.
- HTR2B/HTR2A/HTR2C activates GNAQ.
- GNAQ activates PLCB1 group (PLCB1, PLCB4, PLCB3, PLCB2).
- PLCB1 group activates D-myo-Inositol 1,4,5-trisphosphate.
- D-myo-Inositol 1,4,5-trisphosphate activates ITPR1/ITPR2/ITPR3.
- Serotonin activates HTR4/HTR6/HTR7, HTR1F group (HTR1F, HTR1B, HTR1E, HTR1A, HTR1D) and HTR5A/129503986 [HTR5].
- HTR2B/HTR2A/HTR2C activates CACNA1C group (CACNA1C, CACNA1D, CACNA1F, CACNA1S).
- GNAQ activates PLA2G4B group (PLA2G4B, PLA2G4E, PLA2G4D, PLA2G4F, PLA2G4A).
- HTR5A/129503986 [HTR5] activates GNAI1 group (GNAI1, GNAI3, GNAI2, GNAO1, GNB1, GNB2, GNB3, GNB4, GNB5, GNG2, GNG3, GNG4, GNG5, GNG7, GNG8, GNG10, GNG11, GNG12, GNG14, GNG13, GNGT1, GNGT2, 129520847 [GNG5]).
- GNAI1 group activates PLCB1 group and KCNJ3 group (KCNJ3, KCNJ6, KCNJ9, KCNJ5).
- GNAI1 group inhibits CACNA1A/CACNA1B and ADCY5.
- HTR1F group activates GNAI1 group.
- HTR4/HTR6/HTR7 activates GNAS/129497848 [GNAS]/129512833 [GNAS].
- GNAS/129497848 [GNAS]/129512833 [GNAS] activates ADCY5.
- Diacylglycerol activates PRKCA/PRKCB/PRKCG.
- Calcium cation activates PRKCA/PRKCB/PRKCG.
- PTGS1/PTGS2 indirectly inhibits ADCY5.
- PRKCA/PRKCB/PRKCG inhibits CASP3.
- Calcium cation indirectly activates HRAS/KRAS/NRAS and DUSP1.
- DUSP1 inhibits MAPK1/MAPK3/129502349 [ERK] by dephosphorylation.
- MAPK1/MAPK3/129502349 [ERK] activates PRKCA/PRKCB/PRKCG.
- HRAS/KRAS/NRAS activates ARAF/BRAF/RAF1.
- ARAF/BRAF/RAF1 activates MAP2K1.
- MAP2K1 activates MAPK1/MAPK3/129502349 [ERK] by phosphorylation.
- RAPGEF3 activates 3',5'-Cyclic AMP.
- 3',5'-Cyclic AMP activates PRKACB/PRKACA.

[Genes]
- MAOB (129518550): amine oxidase [flavin-containing] B [K00274; EC 1.4.3.4]
- MAOA (129518630): amine oxidase [flavin-containing] A [K00274; EC 1.4.3.4]
- ALOX12 (129497890): arachidonate 12-lipoxygenase [K00458; EC 1.13.11.31]
- ALOX15 (129497273): arachidonate 15-lipoxygenase [K00460; EC 1.13.11.33]
- 129497891: arachidonate 15-lipoxygenase [K00460; EC 1.13.11.33]
- ALOX5 (129522715): polyunsaturated fatty acid 5-lipoxygenase isoform X1 [K00461; EC 1.13.11.34]
- TPH1 (129505083): tryptophan 5-monooxygenase [K00502; EC 1.14.16.4]
- TPH2 (129511893): tryptophan 5-monooxygenase [K00502; EC 1.14.16.4]
- PTGS1 (129513594): prostaglandin G/H synthase 1 isoform X1 [K00509; EC 1.14.99.1]
- DDC (129494384): LOW QUALITY PROTEIN: aromatic-L-amino-acid decarboxylase [K01593; EC 4.1.1.28, 4.1.1.105]
- CASP3 (129503548): caspase-3 isoform X1 [K02187; EC 3.4.22.56]
- PRKCA (129494612): protein kinase C alpha type [K02677; EC 2.7.11.13]
- HRAS (129494224): GTPase HRas isoform X1 [K02833]
- HTR1F (129502643): 5-hydroxytryptamine receptor 1F [K04153]
- HTR1B (129512721): 5-hydroxytryptamine receptor 1B [K04153]
- HTR1E (129512951): 5-hydroxytryptamine receptor 1E [K04153]
- HTR1A (129513285): 5-hydroxytryptamine receptor 1A [K04153]
- HTR1D (129513893): 5-hydroxytryptamine receptor 1D [K04153]
- HTR2B (129493604): LOW QUALITY PROTEIN: 5-hydroxytryptamine receptor 2B [K04157]
- HTR2A (129516551): 5-hydroxytryptamine receptor 2A [K04157]
- HTR2C (129518504): 5-hydroxytryptamine receptor 2C [K04157]
- HTR4 (129509379): 5-hydroxytryptamine receptor 4 [K04160]
- 129503986: 5-hydroxytryptamine receptor 5 [K04161]
- HTR5A (129516165): 5-hydroxytryptamine receptor 5A [K04161]
- HTR6 (129513818): 5-hydroxytryptamine receptor 6 [K04162]
- HTR7 (129515548): 5-hydroxytryptamine receptor 7 isoform X1 [K04163]
- CACNA1A (129522364): voltage-dependent P/Q-type calcium channel subunit alpha-1A isoform X1 [K04344]
- PRKACB (129519960): cAMP-dependent protein kinase catalytic subunit beta isoform X1 [K04345; EC 2.7.11.11]
- PRKACA (129521768): cAMP-dependent protein kinase catalytic subunit alpha isoform X1 [K04345; EC 2.7.11.11]
- GNG12 (129519244): guanine nucleotide-binding protein G(I)/G(S)/G(O) subunit gamma-12 [K04347]
- GNG14 (129521436): putative guanine nucleotide-binding protein G(I)/G(S)/G(O) subunit gamma-14 [K04347]
- BRAF (129515848): serine/threonine-protein kinase B-raf isoform X1 [K04365; EC 2.7.11.1]
- RAF1 (129522592): RAF proto-oncogene serine/threonine-protein kinase isoform X1 [K04366; EC 2.7.11.1]
- MAP2K1 (129506345): dual specificity mitogen-activated protein kinase kinase 1 [K04368; EC 2.7.12.2]
- 129502349: mitogen-activated protein kinase 1/3 [K04371; EC 2.7.11.24]
- MAPK1 (129507918): mitogen-activated protein kinase 1 [K04371; EC 2.7.11.24]
- MAPK3 (129519082): mitogen-activated protein kinase 3 [K04371; EC 2.7.11.24]
- APP (129502077): amyloid-beta precursor protein isoform X1 [K04520]
- GNAO1 (129513852): guanine nucleotide-binding protein G(o) subunit alpha isoform X1 [K04534]
- GNB1 (129497735): guanine nucleotide-binding protein G(I)/G(S)/G(T) subunit beta-1 [K04536]
- GNB2 (129520313): guanine nucleotide-binding protein G(I)/G(S)/G(T) subunit beta-2 [K04537]
- GNB4 (129498348): guanine nucleotide-binding protein subunit beta-4 [K04538]
- GNB5 (129506463): guanine nucleotide-binding protein subunit beta-5 isoform X1 [K04539]
- GNG3 (129501173): guanine nucleotide-binding protein G(I)/G(S)/G(O) subunit gamma-3 [K04540]
- GNG4 (129499161): guanine nucleotide-binding protein G(I)/G(S)/G(O) subunit gamma-4 isoform X1 [K04541]
- GNG5 (129520219): guanine nucleotide-binding protein G(I)/G(S)/G(O) subunit gamma-5 [K04542]
- 129520847: guanine nucleotide-binding protein G(I)/G(S)/G(O) subunit gamma-5-like [K04542]
- GNG7 (129522362): guanine nucleotide-binding protein G(I)/G(S)/G(O) subunit gamma-7 [K04543]
- GNG8 (129499702): guanine nucleotide-binding protein G(I)/G(S)/G(O) subunit gamma-8 [K04544]
- GNG10 (129494664): guanine nucleotide-binding protein G(I)/G(S)/G(O) subunit gamma-10 [K04545]
- GNG11 (129498223): guanine nucleotide-binding protein G(I)/G(S)/G(O) subunit gamma-11 [K04546]
- GNG13 (129519415): guanine nucleotide-binding protein G(I)/G(S)/G(O) subunit gamma-13 [K04547]
- GNGT1 (129498294): guanine nucleotide-binding protein G(T) subunit gamma-T1 [K04548]
- GNGT2 (129512848): guanine nucleotide-binding protein G(I)/G(S)/G(O) subunit gamma-T2 [K04549]
- GNAI1 (129494269): guanine nucleotide-binding protein G(i) subunit alpha-1 [K04630]
- GNAI3 (129519569): guanine nucleotide-binding protein G(i) subunit alpha-3 [K04630]
- GNAI2 (129522106): guanine nucleotide-binding protein G(i) subunit alpha-2 [K04630]
- GNAS (129497792): guanine nucleotide-binding protein G(s) subunit alpha isoforms XLas isoform X1 [K04632]
- 129497848: guanine nucleotide-binding protein G(s) subunit alpha [K04632]
- 129512833: guanine nucleotide-binding protein G(s) subunit alpha [K04632]
- GNAQ (129500644): guanine nucleotide-binding protein G(q) subunit alpha [K04634]
- CACNA1B (129515558): voltage-dependent N-type calcium channel subunit alpha-1B [K04849]
- CACNA1C (129503382): LOW QUALITY PROTEIN: voltage-dependent L-type calcium channel subunit alpha-1C [K04850]
- CACNA1D (129521343): voltage-dependent L-type calcium channel subunit alpha-1D [K04851]
- CACNA1F (129517804): voltage-dependent L-type calcium channel subunit alpha-1F isoform X1 [K04853]
- CACNA1S (129505985): voltage-dependent L-type calcium channel subunit alpha-1S [K04857]
- KCND2 (129502772): potassium voltage-gated channel Shal-related subfamily D member 2 [K04892]
- KCNN2 (129495296): small conductance calcium-activated potassium channel protein 2 [K04943]
- ITPR1 (129521608): inositol 1,4,5-trisphosphate receptor type 1 isoform X1 [K04958]
- ITPR2 (129505465): inositol 1,4,5-trisphosphate receptor type 2 [K04959]
- ITPR3 (129512495): inositol 1,4,5-trisphosphate receptor type 3 isoform X1 [K04960]
- TRPC1 (129507245): short transient receptor potential channel 1 isoform X1 [K04964]
- KCNJ3 (129498792): G protein-activated inward rectifier potassium channel 1 isoform X1 [K04997]
- KCNJ5 (129497495): G protein-activated inward rectifier potassium channel 4 [K04999]
- KCNJ6 (129501980): G protein-activated inward rectifier potassium channel 2 isoform X1 [K05000]
- KCNJ9 (129515270): G protein-activated inward rectifier potassium channel 3 [K05002]
- SLC6A4 (129494950): solute carrier family 6 (neurotransmitter transporter, serotonin) member 4 [K05037]
- GABRB2 (129509631): gamma-aminobutyric acid receptor subunit beta-2 [K05181]
- GABRB3 (129510508): gamma-aminobutyric acid receptor subunit beta-3 isoform X1 [K05181]
- GABRB1 (129520639): gamma-aminobutyric acid receptor subunit beta-1 isoform X1 [K05181]
- PLCB1 (129496894): 1-phosphatidylinositol 4,5-bisphosphate phosphodiesterase beta-1 isoform X1 [K05858; EC 3.1.4.11]
- PLCB4 (129497646): 1-phosphatidylinositol 4,5-bisphosphate phosphodiesterase beta-4 isoform X1 [K05858; EC 3.1.4.11]
- PLCB3 (129500550): 1-phosphatidylinositol 4,5-bisphosphate phosphodiesterase beta-3 [K05858; EC 3.1.4.11]
- PLCB2 (129504276): 1-phosphatidylinositol 4,5-bisphosphate phosphodiesterase beta-2 isoform X1 [K05858; EC 3.1.4.11]
- 129497114: cytochrome P450 family 2 subfamily J [K07418; EC 1.14.14.1, 1.14.14.73, 1.14.14.74, 1.14.14.75]
- 129520787: cytochrome P450 family 4 subfamily X [K07428; EC 1.14.14.1]
- GNB3 (129503454): guanine nucleotide-binding protein G(I)/G(S)/G(T) subunit beta-3 [K07825]
- GNG2 (129496421): guanine nucleotide-binding protein G(I)/G(S)/G(O) subunit gamma-2 [K07826]
- KRAS (129505561): GTPase KRas isoform X1 [K07827]
- NRAS (129501466): GTPase NRas [K07828]
- RAPGEF3 (129505637): rap guanine nucleotide exchange factor 3 isoform X1 [K08014]
- ALOX12B (129496549): arachidonate 12-lipoxygenase (R-type) [K08021; EC 1.13.11.-]
- ALOX15B (129497924): arachidonate 15-lipoxygenase (second type) / 8-lipoxygenase (S-type) [K08022; EC 1.13.11.33, 1.13.11.-]
- ADCY5 (129503910): adenylate cyclase type 5 [K08045; EC 4.6.1.1]
- SLC18A1 (129493778): MFS transporter, DHA1 family, solute carrier family 18 (vesicular amine transporter), member A1/2 [K08155]
- SLC18A2 (129523442): MFS transporter, DHA1 family, solute carrier family 18 (vesicular amine transporter), member A1/2 [K08155]
- ARAF (129518309): serine/threonine-protein kinase A-Raf [K08845; EC 2.7.11.1]
- PTGS2 (129505764): prostaglandin G/H synthase 2 isoform X1 [K11987; EC 1.14.99.1]
- PLA2G4B (129504094): cytosolic phospholipase A2 beta [K16342; EC 3.1.1.4]
- PLA2G4E (129504214): cytosolic phospholipase A2 epsilon isoform X1 [K16342; EC 3.1.1.4]
- PLA2G4D (129504267): LOW QUALITY PROTEIN: cytosolic phospholipase A2 delta [K16342; EC 3.1.1.4]
- PLA2G4F (129504273): cytosolic phospholipase A2 zeta [K16342; EC 3.1.1.4]
- PLA2G4A (129506021): cytosolic phospholipase A2 [K16342; EC 3.1.1.4]
- PRKCB (129519978): protein kinase C beta type isoform X1 [K19662; EC 2.7.11.13]
- PRKCG (129500385): protein kinase C gamma type [K19663; EC 2.7.11.13]
- DUSP1 (129509959): dual specificity protein phosphatase 1 [K21278; EC 3.1.3.16, 3.1.3.48]
